Galactose metabolism in Oncorhynchus tshawytscha
Subsystem of 74940 (GEMsforTrophicLevels), a genome-scale metabolic model of Oncorhynchus tshawytscha. It holds 22 reactions and 57 genes.

- ATP + galactose → ADP + alpha-D-galactose-1-phosphate + H+ in the cytosol. HMR_4130 (EC 2.7.1.6), encoded by ENSOTSG00005003306 or galk1.
- glucose-1-phosphate + UDP-galactose ⇌ alpha-D-galactose-1-phosphate + UDP-glucose in the cytosol. HMR_4131 (EC 2.7.7.12), encoded by galt.
- alpha-D-galactose-1-phosphate + H+ + UTP → PPi + UDP-galactose in the cytosol. HMR_8767 (EC 2.7.7.12), encoded by galt.
- UDP-galactose ⇌ UDP-glucose in the cytosol. HMR_4128 (EC 5.1.3.2), encoded by gale or LOC112256593. PMID 191453, 845161.
- galactose-1-phosphate + UDP-glucose → glucose-1-phosphate + UDP-galactose in the cytosol. HMR_4132 (EC 2.7.7.12), encoded by galt. PMID 10993714.
- glucose-1-phosphate + H+ + UTP → PPi + UDP-glucose in the cytosol. HMR_3944 (EC 2.7.7.9), encoded by LOC112265281 or LOC112230373 or LOC112240480. PMID 223665, 4433565, 4436332, 6318818, 6320876, 8612650.
- H2O + sucrose → fructose + glucose in the extracellular. HMR_4303 (EC 3.2.1.10, 3.2.1.20, 3.2.1.48), encoded by gaa or LOC112219202 or si. PMID 12055199.
- 3-keto-beta-D-galactose + glucose ⇌ 3-ketolactose + H2O in the extracellular. HMR_4832 (EC 3.2.1.23), encoded by LOC112235127 and glb1 and glb1l. PMID 3109378.
- lactose + NAD+ ⇌ 3-ketolactose + H+ + NADH in the extracellular. Lactose: (Acceptor) 3-Oxidoreductase (EC 1.1.99.13), no gene assigned.
- ATP + galactose → ADP + galactose-1-phosphate + H+ in the cytosol. HMR_4414 (EC 2.7.1.6), encoded by ENSOTSG00005003306 or galk1. PMID 8908517.
- H2O + lactose → galactose + glucose in the extracellular. HMR_4415 (EC 3.2.1.23, 3.2.1.108), encoded by LOC112235127 and glb1 and glb1l. PMID 6786877.
- galactosylglycerol + H2O → galactose + glycerol in the extracellular. HMR_4416 (EC 3.2.1.22, 3.2.1.23), encoded by glb1 or ENSOTSG00005023317. PMID 3569296.
- glucose + UDP-galactose → H+ + lactose + UDP in the Golgi apparatus. HMR_7674 (EC 2.4.1.22), encoded by ENSOTSG00005008416 or LOC112231848 or LOC112256274 or ENSOTSG00005021840 or b4galt2 or LOC112231601 or LOC112245005 or ENSOTSG00005040512.
- ATP + D-tagatose → ADP + D-tagatose-6-phosphate + H+ in the cytosol. Ketohexokinase (EC 2.7.1.3), encoded by khk.
- CDP + H+ + tagatose-1,6-bisphosphate ⇌ CTP + D-tagatose-6-phosphate in the cytosol. HMR_4774 (EC 2.7.1.11), encoded by pfkmb or pfkpa or pfkla or LOC112226989 or LOC112221653 or LOC112215241 or LOC112254591 or LOC112260420. PMID 131802, 1810251, 193556, 2987258, 6091737.
- D-tagatose-6-phosphate + ITP ⇌ H+ + IDP + tagatose-1,6-bisphosphate in the cytosol. HMR_4775 (EC 2.7.1.11), encoded by pfkmb or pfkpa or pfkla or LOC112226989 or LOC112221653 or LOC112215241 or LOC112254591 or LOC112260420. PMID 131802, 1810251.
- D-tagatose-6-phosphate ⇌ DHAP + glyceraldehyde in the cytosol. Fructose-Bisphosphate Aldolase (EC 4.1.2.13), encoded by LOC112267093 or LOC112251805 or LOC112220781 or ENSOTSG00005024605 or LOC112256106 or LOC112265524 or LOC112252008 or LOC112224074 or aldoab.
- D-Tagatose 1-Phosphate ⇌ DHAP + glyceraldehyde in the cytosol. D-Tagatose 1-Phosphate D-Glyceraldehyde-3-Phosphate-Lyase (EC 4.1.2.13), encoded by LOC112220781 or LOC112256106. PMID 2996495, 6284103, 6298387.
- H2O + lactose → galactose + glucose in the lysosome. HMR_8764 (EC 3.2.1.108), encoded by LOC112235127.
- galactose + H+ + NADPH ⇌ galactitol + NADP+ in the cytosol. HMR_8766 (EC 1.1.1.21), encoded by ENSOTSG00005002507 or LOC112216839 or LOC112214368 or ENSOTSG00005005929 or LOC112214369 or ENSOTSG00005012442 or ENSOTSG00005018404 or ENSOTSG00005018546 or ENSOTSG00005019674 or ENSOTSG00005021249 or ENSOTSG00005023504 or zgc:101765 or LOC112227208 or zgc:56622 or akr1a1a or ENSOTSG00005046430.
- ATP + D-tagatose → ADP + H+ + D-Tagatose 1-Phosphate in the cytosol. Ketohexokinase (D-Tagatose) (EC 2.7.1.3), encoded by khk. PMID 2996495, 6284103, 6298387.
- D-Galactonate ⇌ H2O + 2-Dehydro-3-deoxy-D-galactonate in the cytosol. D-galactonate hydro-lyase (EC 4.2.1.6, 4.2.1.140), no gene assigned.